MapMan bin: Protein biosynthesis > ribosome biogenesis > rRNA biosynthesis > ITS2 rRNA removal > pre-rRNA cleavage factor (LAS1)
Species: Actinidia chinensis
Database: MapMan bin assignment (PLAZA 5.0)
Identifier: 17.1.1.9.1
Parent bin: Protein biosynthesis > ribosome biogenesis > rRNA biosynthesis > ITS2 rRNA removal

Genes assigned to this bin (1):
- Actinidia24470
